Chondroitin sulfate biosynthesis in Perca flavescens

Class: Glycan metabolism. Proteins placed by automatic annotation (unreviewed entries).

Member: protein xylosyltransferase (EC 2.4.2.26). Genes: EPR50_G00155760 (A0A484CLD3), EPR50_G00162280 (A0A484CN04), EPR50_G00013240 (A0A484DJY7)
  L-seryl-[protein] + UDP-alpha-D-xylose = 3-O-(beta-D-xylosyl)-L-seryl-[protein] + UDP + H(+) [RHEA:50192]
